Glycolysis in Melioribacter roseus P3M-2

Class: Carbohydrate degradation. Proteins placed by automatic annotation (unreviewed entries).

Sub-pathway: D-glyceraldehyde 3-phosphate and glycerone phosphate from D-glucose
Step 3 of 4: diphosphate--fructose-6-phosphate 1-phosphotransferase (EC 2.7.1.90). Genes: pfp (MROS_2233, I7A2Q2)
  beta-D-fructose 6-phosphate + diphosphate = beta-D-fructose 1,6-bisphosphate + phosphate + H(+) [RHEA:13613]
Step 3 of 4: 6-phosphofructokinase (EC 2.7.1.11). Genes: pfkA (MROS_1432, I6ZRG8)
  beta-D-fructose 6-phosphate + ATP = beta-D-fructose 1,6-bisphosphate + ADP + H(+) [RHEA:16109]

Sub-pathway: D-glyceraldehyde 3-phosphate from glycerone phosphate
Step 1 of 1: triose-phosphate isomerase (EC 5.3.1.1). Genes: tpiA (MROS_1843, I7A5B4)
  D-glyceraldehyde 3-phosphate = dihydroxyacetone phosphate [RHEA:18585]

Sub-pathway: pyruvate from D-glyceraldehyde 3-phosphate
Step 2 of 5: phosphoglycerate kinase (EC 2.7.2.3). Genes: pgk (MROS_1921, I7A1P3)
  (2R)-3-phosphoglycerate + ATP = (2R)-3-phospho-glyceroyl phosphate + ADP [RHEA:14801]
Step 3 of 5: phosphoglycerate mutase (2,3-diphosphoglycerate-dependent) (EC 5.4.2.11); phosphoglycerate mutase (2,3-diphosphoglycerate-independent) (EC 5.4.2.12). Genes: gpmA (MROS_0684, I6YTU2)
  (2R)-2-phosphoglycerate = (2R)-3-phosphoglycerate [RHEA:15901]
Step 4 of 5: phosphopyruvate hydratase (EC 4.2.1.11). Genes: eno (MROS_0349, I6ZX08)
  (2R)-2-phosphoglycerate = phosphoenolpyruvate + H2O [RHEA:10164]
Step 5 of 5: pyruvate kinase (EC 2.7.1.40). Genes: MROS_1384 (I7A3Z4)
  pyruvate + ATP = phosphoenolpyruvate + ADP + H(+) [RHEA:18157]
